XMP biosynthesis via de novo pathway in Azospirillum lipoferum 4B

Class: Purine metabolism. Proteins placed by automatic annotation (unreviewed entries).

Sub-pathway: XMP from IMP
Step 1 of 1: IMP dehydrogenase (EC 1.1.1.205). Genes: guaB (AZOLI_2145, G7Z8S9)
  IMP + NAD(+) + H2O = XMP + NADH + H(+) [RHEA:11708]
